Organism: Oryza sativa Kitaake
Source: MapMan bin assignment (PLAZA 5.0)

Genes assigned to this bin (1):
- OsKitaake10g190200

MapMan bin: Chromatin organisation > nucleosome remodeling > SWI/SNF chromatin remodeling complexes > plant-specific components > component G2481-1
Identifier: 12.4.1.3.2
Parent bin: Chromatin organisation > nucleosome remodeling > SWI/SNF chromatin remodeling complexes > plant-specific components
